A KEGG organism pathway
Organism: Neogale vison (American mink) (Eukaryotes > Animals > Mammals > Carnivora)
Derived from the reference map by orthology, which does not show that the pathway is active here.

Interactions and regulation (reference wiring, genes placed by orthology):
  CDX2 induces expression of CDH17, REG4 and ABCB1.
  CDX2 represses expression of SHH.
  WNT1 group (WNT1, WNT2B, WNT2, WNT3, WNT3A, WNT4, WNT5B, WNT5A, WNT6, WNT7B, WNT7A, WNT9B, WNT9A, WNT10B, WNT10A, WNT11, WNT16) activates the complex of LRP6/LRP5 + FZD7 group (FZD7, FZD1, FZD2, FZD3, FZD4, FZD8, FZD5, FZD6, FZD9, FZD10).
  FZD7 group activates DVL1/DVL2/DVL3.
  DVL1/DVL2/DVL3 binds FRAT1/FRAT2.
  DVL1/DVL2/DVL3 inhibits GSK3B.
  The complex of AXIN1/AXIN2 + APC2/APC + GSK3B inhibits the complex of CSNK1A1 + CTNNB1 by phosphorylation.
  CTNNB1 activates TCF7 group (TCF7, TCF7L1, TCF7L2, LEF1).
  TCF7 group induces expression of MYC and CCND1.
  Retinoate/9-cis-Retinoic acid activates the complex of RARB + RXRA/RXRB/RXRG (this link is lost in the disease state).
  TP53 has lost its interaction with CDKN1A, GADD45A/GADD45B/GADD45G, BAX, BAK1, DDB2 and POLK.
  EGF activates the complex of ERBB2 + EGFR.
  The complex of ERBB2 + EGFR activates SHC2/SHC3/SHC4 and PIK3CD group (PIK3CD, PIK3CA, PIK3CB, PIK3R3, PIK3R2, PIK3R1).
  SHC2/SHC3/SHC4 activates GRB2.
  GRB2 activates SOS2/SOS1.
  SOS2/SOS1 activates HRAS group (HRAS, KRAS, NRAS, 122899136 [NRAS]).
  HRAS group activates ARAF/BRAF/RAF1.
  ARAF/BRAF/RAF1 activates MAP2K1/MAP2K2 by phosphorylation.
  MAP2K1/MAP2K2 activates MAPK3/MAPK1 by phosphorylation.
  PIK3CD group activates Phosphatidylinositol-3,4,5-trisphosphate.
  Phosphatidylinositol-3,4,5-trisphosphate activates AKT1/AKT2/AKT3.
  AKT1/AKT2/AKT3 indirectly activates MTOR.
  AKT1/AKT2/AKT3 inhibits TP53 by phosphorylation.
  TP53 inhibits BCL2.
  MTOR activates RPS6KB1/RPS6KB2.
  TERT activates DNA.
  TGFB1/TGFB2/TGFB3 activates the complex of TGFBR1 + TGFBR2.
  The complex of TGFBR1 + TGFBR2 has lost its interaction with SMAD2/SMAD3.
  SMAD2/SMAD3 binds SMAD4.
  SMAD2/SMAD3 induces expression of CDKN2B and CDKN1A (this link is lost in the disease state).
  CDKN1B inhibits the complex of CCNE2/CCNE1 + CDK2 (this link is lost in the disease state).
  The complex of CCNE2/CCNE1 + CDK2 phosphorylates RB1.
  RB1 dissociates from E2F1/E2F2/E2F3.
  CDH1/122914642 [CDH1] binds CTNNA1/CTNNA2/122900720 [CTNNA] and JUP.
  CDH1/122914642 [CDH1] binds CTNNB1 (missing interaction).
  HGF activates MET.
  MET activates GRB2 and GAB1.
  GAB1 activates PIK3CD group.
  AKT1/AKT2/AKT3 inhibits GSK3B.
  FGF1 group (FGF1, FGF2, FGF20, FGF5, FGF17, FGF6, FGF18, FGF7, FGF16, FGF8, FGF10, FGF9, FGF22, FGF3, FGF4, FGF19, FGF21, FGF23) activates FGFR2.
  FGFR2 activates GRB2 and GAB1.
  TERT activates DNA.
  TP53 induces expression of CDKN1A, GADD45A/GADD45B/GADD45G, BAX, BAK1, DDB2 and POLK (this link is lost in the disease state).

Genes:
  WNT2B (122900330): wingless-type MMTV integration site family, member 2 [K00182]
  WNT2 (122905010): wingless-type MMTV integration site family, member 2 [K00182]
  WNT3 (122906111): wingless-type MMTV integration site family, member 3 [K00312]
  WNT3A (122915172): wingless-type MMTV integration site family, member 3 [K00312]
  WNT4 (122899549): wingless-type MMTV integration site family, member 4 [K00408]
  WNT5B (122892672): wingless-type MMTV integration site family, member 5 [K00444]
  WNT5A (122909332): wingless-type MMTV integration site family, member 5 [K00444]
  WNT6 (122901741): wingless-type MMTV integration site family, member 6 [K00445]
  WNT7B (122891888): wingless-type MMTV integration site family, member 7 [K00572]
  WNT7A (122909162): wingless-type MMTV integration site family, member 7 [K00572]
  PIK3CD (122899425): phosphatidylinositol 4,5-bisphosphate 3-kinase catalytic subunit delta isoform isoform X1 [K00922; EC 2.7.1.153]
  PIK3CA (122908712): phosphatidylinositol 4,5-bisphosphate 3-kinase catalytic subunit alpha isoform [K00922; EC 2.7.1.153]
  PIK3CB (122908899): phosphatidylinositol 4,5-bisphosphate 3-kinase catalytic subunit beta isoform [K00922; EC 2.7.1.153]
  WNT9B (122907313): wingless-type MMTV integration site family, member 9 [K01064]
  WNT9A (122915177): wingless-type MMTV integration site family, member 9 [K01064]
  WNT10B (122891306): wingless-type MMTV integration site family, member 10 [K01357]
  WNT10A (122902316): wingless-type MMTV integration site family, member 10 [K01357]
  WNT11 (122912568): wingless-type MMTV integration site family, member 11 [K01384]
  WNT16 (122905021): wingless-type MMTV integration site family, member 16 [K01558]
  APC2 (122909947): adenomatous polyposis coli protein 2 isoform X1 [K02085]
  APC (122916772): adenomatous polyposis coli protein isoform X1 [K02085]
  CTNNB1 (122908975): catenin beta-1 [K02105]
  AXIN1 (122896100): axin 1 [K02157]
  BAX (122911843): apoptosis regulator BAX [K02159]
  BCL2 (122902835): apoptosis regulator Bcl-2 isoform X1 [K02161]
  CDK2 (122891785): cyclin-dependent kinase 2 isoform X1 [K02206; EC 2.7.11.22]
  FZD2 (122906136): frizzled 2 [K02235]
  FZD3 (122889673): frizzled 3 [K02329]
  DVL1 (122899331): segment polarity protein dishevelled [K02353]
  DVL2 (122906684): segment polarity protein dishevelled [K02353]
  DVL3 (122908751): segment polarity protein dishevelled [K02353]
  FZD4 (122912512): frizzled 4 [K02354]
  FZD8 (122892086): frizzled 5/8 [K02375]
  FZD5 (122902247): frizzled 5/8 [K02375]
  FZD6 (122904381): frizzled 6 [K02376]
  FZD7 (122902199): frizzled 1/7 [K02432]
  FZD1 (122904799): frizzled 1/7 [K02432]
  TCF7 (122891699): transcription factor 7 isoform X1 [K02620]
  PIK3R3 (122899916): phosphatidylinositol 3-kinase regulatory subunit gamma [K02649]
  PIK3R2 (122909588): phosphatidylinositol 3-kinase regulatory subunit beta [K02649]
  PIK3R1 (122918946): phosphatidylinositol 3-kinase regulatory subunit alpha isoform X1 [K02649]
  HRAS (122913220): GTPase HRas isoform X1 [K02833]
  FZD9 (122895396): frizzled 9/10 [K02842]
  FZD10 (122901982): frizzled 9/10 [K02842]
  LRP6 (122891913): low-density lipoprotein receptor-related protein 6 [K03068]
  LRP5 (122913722): low-density lipoprotein receptor-related protein 5 [K03068]
  FRAT1 (122898988): frequently rearranged in advanced T-cell lymphomas 1 [K03069]
  GSK3B (122908538): glycogen synthase kinase-3 beta isoform X1 [K03083; EC 2.7.11.26]
  FRAT2 (122900976): frequently rearranged in advanced T-cell lymphomas 2 [K03096]
  SOS2 (122894274): son of sevenless homolog 2 isoform X1 [K03099]
  SOS1 (122915138): son of sevenless homolog 1 isoform X1 [K03099]
  WNT1 (122891308): wingless-type MMTV integration site family, member 1 [K03209]
  POLK (122918459): DNA polymerase kappa [K03511; EC 2.7.7.7]
  EGF (122889261): pro-epidermal growth factor isoform X1 [K04357]
  FGF20 (122889097): fibroblast growth factor 20 [K04358]
  FGF5 (122889210): fibroblast growth factor 5 [K04358]
  FGF17 (122889792): fibroblast growth factor 17 isoform X1 [K04358]
  FGF6 (122891954): fibroblast growth factor 6 [K04358]
  FGF18 (122892906): fibroblast growth factor 18 isoform X1 [K04358]
  FGF7 (122893729): fibroblast growth factor 7 isoform X1 [K04358]
  FGF16 (122897137): fibroblast growth factor 16 [K04358]
  FGF8 (122898999): fibroblast growth factor 8 isoform X1 [K04358]
  FGF10 (122902211): fibroblast growth factor 10 [K04358]
  FGF9 (122906918): fibroblast growth factor 9 [K04358]
  FGF22 (122909984): fibroblast growth factor 22 isoform X1 [K04358]
  FGF3 (122913721): fibroblast growth factor 3 [K04358]
  FGF4 (122914602): fibroblast growth factor 4 [K04358]
  EGFR (122904647): epidermal growth factor receptor [K04361; EC 2.7.10.1]
  GRB2 (122905991): growth factor receptor-bound protein 2 [K04364]
  BRAF (122905138): serine/threonine-protein kinase B-raf isoform X1 [K04365; EC 2.7.11.1]
  RAF1 (122909192): RAF proto-oncogene serine/threonine-protein kinase isoform X1 [K04366; EC 2.7.11.1]
  MAP2K1 (122892965): dual specificity mitogen-activated protein kinase kinase 1 [K04368; EC 2.7.12.2]
  MAP2K2 (122909871): dual specificity mitogen-activated protein kinase kinase 2 [K04369; EC 2.7.12.2]
  MAPK3 (122895342): mitogen-activated protein kinase 3 [K04371; EC 2.7.11.24]
  MAPK1 (122903200): mitogen-activated protein kinase 1 [K04371; EC 2.7.11.24]
  MYC (122904298): myc proto-oncogene protein [K04377]
  AXIN2 (122906060): axin-2 isoform X1 [K04385]
  TGFBR2 (122909050): TGF-beta receptor type-2 isoform X1 [K04388; EC 2.7.11.30]
  GADD45A (122900071): growth arrest and DNA damage-inducible protein GADD45 alpha [K04402]
  GADD45B (122909911): growth arrest and DNA damage-inducible protein GADD45 beta [K04402]
  GADD45G (122916992): growth arrest and DNA damage-inducible protein GADD45 gamma [K04402]
  TP53 (122906719): cellular tumor antigen p53 [K04451]
  AKT1 (122894172): RAC-alpha serine/threonine-protein kinase [K04456; EC 2.7.11.1]
  AKT2 (122912036): RAC-beta serine/threonine-protein kinase isoform X1 [K04456; EC 2.7.11.1]
  AKT3 (122918524): RAC-gamma serine/threonine-protein kinase isoform X1 [K04456; EC 2.7.11.1]
  TCF7L1 (122915045): transcription factor 7-like 1 isoform X1 [K04490]
  TCF7L2 (122901120): transcription factor 7-like 2 isoform X1 [K04491]
  LEF1 (122889282): lymphoid enhancer-binding factor 1 isoform X1 [K04492]
  SMAD2 (122902898): mothers against decapentaplegic homolog 2 isoform X1 [K04500]
  SMAD4 (122902875): mothers against decapentaplegic homolog 4 isoform X1 [K04501]
  CCND1 (122913270): G1/S-specific cyclin-D1 [K04503]
  TGFBR1 (122917415): TGF-beta receptor type-1 isoform X1 [K04674; EC 2.7.11.30]
  CDKN2B (122917558): cyclin-dependent kinase 4 inhibitor B [K04685]
  RPS6KB1 (122906505): ribosomal protein S6 kinase beta-1 isoform X1 [K04688; EC 2.7.11.1]
  RPS6KB2 (122913186): ribosomal protein S6 kinase beta-2 isoform X1 [K04688; EC 2.7.11.1]
  ERBB2 (122906299): receptor tyrosine-protein kinase erbB-2 [K05083; EC 2.7.10.1]
  FGFR2 (122901170): fibroblast growth factor receptor 2 isoform X1 [K05093; EC 2.7.10.1]
  MET (122905007): hepatocyte growth factor receptor [K05099; EC 2.7.10.1]
  HGF (122904762): hepatocyte growth factor isoform X1 [K05460]
  ABCB1 (122904777): ATP-dependent translocase ABCB1 isoform X1 [K05658; EC 7.6.2.2]
  CDH1 (122911306): cadherin-1 [K05689]
  122914642: cadherin-1-like [K05689]
  CTNNA1 (122891123): catenin alpha-1 [K05691]
  122900720: catenin alpha [K05691]
  CTNNA2 (122915037): catenin alpha-2 isoform X1 [K05691]
  RB1 (122907082): retinoblastoma-associated protein [K06618]
  E2F3 (122913122): transcription factor E2F3 isoform X1 [K06620]
  CDKN1B (122891702): cyclin-dependent kinase inhibitor 1B [K06624]
  CDKN1A (122907321): cyclin-dependent kinase inhibitor 1 [K06625]
  CCNE2 (122904429): G1/S-specific cyclin-E2 [K06626]
  CCNE1 (122911494): G1/S-specific cyclin-E1 isoform X1 [K06626]
  CDH17 (122904439): cadherin-17 [K06811]
  MTOR (122899446): serine/threonine-protein kinase mTOR [K07203; EC 2.7.11.1]
  KRAS (122892446): GTPase KRas isoform X1 [K07827]
  122899136: LOW QUALITY PROTEIN: GTPase NRas-like [K07828]
  NRAS (122900359): GTPase NRas [K07828]
  RXRA (122917108): retinoic acid receptor RXR-alpha isoform X1 [K08524]
  RXRB (122910933): retinoic acid receptor RXR-beta isoform X1 [K08525]
  RXRG (122918089): retinoic acid receptor RXR-gamma isoform X1 [K08526]
  RARB (122909034): retinoic acid receptor beta isoform X1 [K08528]
  MLH1 (122909088): DNA mismatch repair protein MLH1 [K08734]
  ARAF (122897579): serine/threonine-protein kinase A-Raf isoform X1 [K08845; EC 2.7.11.1]
  CSNK1A1 (122894184): casein kinase I isoform X1 [K08957; EC 2.7.11.1]
  E2F2 (122898612): transcription factor E2F2 [K09389]
  GAB1 (122889621): GRB2-associated-binding protein 1 [K09593]
  JUP (122906220): junction plakoglobin [K10056]
  DDB2 (122912895): DNA damage-binding protein 2 [K10140]
  TERT (122896200): telomerase reverse transcriptase isoform X1 [K11126; EC 2.7.7.49]
  SHH (122904187): sonic hedgehog [K11988]
  TGFB1 (122912064): transforming growth factor beta-1 proprotein isoform X1 [K13375]
  TGFB2 (122918428): transforming growth factor beta-2 proprotein isoform X1 [K13376]
  TGFB3 (122893231): transforming growth factor beta-3 proprotein [K13377]
  BAK1 (122910577): bcl-2 homologous antagonist/killer [K14021]
  SHC2 (122909991): SHC-transforming protein 2 isoform X1 [K17447]
  SHC3 (122917799): SHC-transforming protein 3 [K17448]
  SHC4 (122893234): SHC-transforming protein 4 isoform X1 [K17449]
  E2F1 (122916153): transcription factor E2F1 [K17454]
  FGF1 (122889883): fibroblast growth factor 1 isoform X1 [K18496]
  FGF2 (122890262): LOW QUALITY PROTEIN: fibroblast growth factor 2 [K18497]
  CDX2 (122907821): homeobox protein CDX-2 isoform X1 [K22234]
  REG4 (122898813): regenerating islet-derived protein 4 [K22244]
  FGF23 (122892167): fibroblast growth factor 23 [K22428]
  FGF21 (122913879): fibroblast growth factor 21 [K22429]
  FGF19 (122914603): fibroblast growth factor 19 [K22603]
  SMAD3 (122894006): mothers against decapentaplegic homolog 3 isoform X1 [K23605]

The pathway described above: Gastric cancer - Neogale vison (American mink)
KEGG pathway nvs05226
Class: Human Diseases > Cancer: specific types
